# DNA replication - Streptomyces kanamyceticus
KEGG pathway ska03030
Organism: Streptomyces kanamyceticus (Prokaryotes > Bacteria > Actinomycetota > Streptomyces)
Projected from a reference pathway through KEGG orthologs, so not all of it need apply to this organism.
Class: Genetic Information Processing > Replication and repair

Genes:
- CP970_02510: 3'-5' exonuclease [K02342; EC 2.7.7.7]
- CP970_09440: 3'-5' exonuclease [K02342; EC 2.7.7.7]
- CP970_33945: DEDDh family exonuclease [K02342; EC 2.7.7.7]
- CP970_36170: 3'-5' exonuclease [K02342; EC 2.7.7.7]
- CP970_12715: DNA polymerase III subunit alpha [K02337; EC 2.7.7.7]
- CP970_32370: DNA polymerase III subunit alpha [K02337; EC 2.7.7.7]
- CP970_22485: DNA polymerase III subunit gamma and tau [K02343; EC 2.7.7.7]
- CP970_19565: DNA polymerase III subunit delta' [K02341; EC 2.7.7.7]
- holA (CP970_29185): DNA polymerase III subunit delta [K02340; EC 2.7.7.7]
- CP970_21400: DNA polymerase III subunit beta [K02338; EC 2.7.7.7]
- dnaB (CP970_21575): replicative DNA helicase [K02314; EC 5.6.2.3]
- CP970_29860: DNA primase [K02316; EC 2.7.7.101]
- CP970_21555: single-stranded DNA-binding protein [K03111]
- CP970_28460: single-stranded DNA-binding protein [K03111]
- CP970_43145: ribonuclease HI [K03469; EC 3.1.26.4]
- CP970_08745: histidine phosphatase family protein [K22316; EC 3.1.26.4, 3.1.3.73]
- CP970_30790: bifunctional RNase H/acid phosphatase [K22316; EC 3.1.26.4, 3.1.3.73]
- CP970_11255: ribonuclease HII [K03470; EC 3.1.26.4]
- polA (CP970_32785): DNA polymerase I [K02335; EC 2.7.7.7]
- ligA (CP970_12845): NAD-dependent DNA ligase LigA [K01972; EC 6.5.1.2]
